A KEGG organism pathway
Organism: Mycolicibacterium sediminis (Prokaryotes > Bacteria > Actinomycetota > Mycolicibacterium)
The steps and any description are KEGG's general ones. This genome's genes are matched to them by orthology.

## Reaction sequence 1 (genes listed for only part of it)
Step 1: GTP => 2,5-Diamino-6-(5-phospho-D-ribosylamino)pyrimidin-4(3H)-one. GTP + 4 H2O <=> Formate + 2,5-Diamino-6-(5-phospho-D-ribosylamino)pyrimidin-4(3H)-one + 2 Orthophosphate (R00425, EC 3.5.4.25). Catalysed by 3,4-dihydroxy 2-butanone 4-phosphate synthase / GTP cyclohydrolase II: ribAB (MSEDJ_37770).
Step 2: 2,5-Diamino-6-(5-phospho-D-ribosylamino)pyrimidin-4(3H)-one => 5-Amino-6-(5'-phosphoribosylamino)uracil. 2,5-Diamino-6-(5-phospho-D-ribosylamino)pyrimidin-4(3H)-one + H2O <=> 5-Amino-6-(5'-phosphoribosylamino)uracil + Ammonia (R03459, EC 3.5.4.26). Catalysed by diaminohydroxyphosphoribosylaminopyrimidine deaminase / 5-amino-6-(5-phosphoribosylamino)uracil reductase: ribD (MSEDJ_37710).
Step 3: 5-Amino-6-(5'-phosphoribosylamino)uracil => 5-Amino-6-(5'-phospho-D-ribitylamino)uracil. 5-Amino-6-(5'-phospho-D-ribitylamino)uracil + NADP+ <=> 5-Amino-6-(5'-phosphoribosylamino)uracil + NADPH + H+ (R03458, EC 1.1.1.193). Catalysed by diaminohydroxyphosphoribosylaminopyrimidine deaminase / 5-amino-6-(5-phosphoribosylamino)uracil reductase: ribD.
Step 4: 5-Amino-6-(5'-phospho-D-ribitylamino)uracil => 5-Amino-6-(1-D-ribitylamino)uracil. Reaction R07280. No gene is listed for this step.
Step 5: New starting compound: D-Ribulose 5-phosphate => L-3,4-Dihydroxybutan-2-one 4-phosphate. D-Ribulose 5-phosphate <=> L-3,4-Dihydroxybutan-2-one 4-phosphate + Formate (R07281, EC 4.1.99.12). Catalysed by 3,4-dihydroxy 2-butanone 4-phosphate synthase / GTP cyclohydrolase II: ribAB.
Step 6: 5-Amino-6-(1-D-ribitylamino)uracil + L-3,4-Dihydroxybutan-2-one 4-phosphate => 6,7-Dimethyl-8-(D-ribityl)lumazine. 5-Amino-6-(1-D-ribitylamino)uracil + L-3,4-Dihydroxybutan-2-one 4-phosphate <=> 6,7-Dimethyl-8-(D-ribityl)lumazine + 2 H2O + Orthophosphate (R04457, EC 2.5.1.78). Catalysed by 6,7-dimethyl-8-ribityllumazine synthase: ribE_2 (MSEDJ_37780).
Step 7: 6,7-Dimethyl-8-(D-ribityl)lumazine => Riboflavin. 2 6,7-Dimethyl-8-(D-ribityl)lumazine <=> Riboflavin + 5-Amino-6-(1-D-ribitylamino)uracil (R00066, EC 2.5.1.9). Catalysed by riboflavin synthase: ribE_1 (MSEDJ_37760).
Step 8: Riboflavin => FMN. ATP + Riboflavin <=> ADP + FMN (R00549, EC 2.7.1.26). Catalysed by riboflavin kinase / FMN adenylyltransferase: ribF (MSEDJ_35050).
Step 9: FMN => FAD. ATP + FMN <=> Diphosphate + FAD (R00161, EC 2.7.7.2). Catalysed by riboflavin kinase / FMN adenylyltransferase: ribF.

## Further reactions
- Reduced FMN => Dimethylbenzimidazole. Reduced FMN + Oxygen <=> Dimethylbenzimidazole + D-Erythrose 4-phosphate + H2O (R09083, EC 1.13.11.79). Catalysed by 5,6-dimethylbenzimidazole synthase: bluB (MSEDJ_02680).
- Dimethylallyl phosphate + Reduced FMN => Prenylated FMNH2. Dimethylallyl phosphate + Reduced FMN <=> Prenylated FMNH2 + Orthophosphate (R11225, EC 2.5.1.129). Catalysed by flavin prenyltransferase: MSEDJ_11690, ubiX (MSEDJ_39580).
- FMN => Reduced FMN. Reduced FMN + NADP+ <=> FMN + NADPH + H+ (R05706, EC 1.5.1.38). Catalysed by FMN reductase: MSEDJ_51120.

Name of this pathway: Riboflavin metabolism - Mycolicibacterium sediminis
KEGG pathway msei00740
Class: Metabolism > Metabolism of cofactors and vitamins
